Organism: Chlamydomonas reinhardtii
Source: MapMan bin assignment (MapMan 3, JGI v5.5)

Genes assigned to this bin (2):
- CHLRE_12g522350v5 (aminoacyl-tRNA ligase)
- CHLRE_05g238322v5 (uncharacterized protein)

MapMan bin: protein > aa activation > tryptophan-tRNA ligase;protein > aa activation
Parent bin: protein > aa activation > tryptophan-tRNA ligase;protein
